Phosphatidylethanolamine biosynthesis in Gibbsiella quercinecans

Class: Phospholipid metabolism. Proteins placed by automatic annotation (unreviewed entries).

Sub-pathway: phosphatidylethanolamine from CDP-diacylglycerol
Step 2 of 2: phosphatidylserine decarboxylase (EC 4.1.1.65). Genes: psd (AWC35_09960, A0A250B8Y8)
  a 1,2-diacyl-sn-glycero-3-phospho-L-serine + H(+) = a 1,2-diacyl-sn-glycero-3-phosphoethanolamine + CO2 [RHEA:20828]
